Organism: Micromonospora craterilacus. Proteins placed by automatic annotation (unreviewed entries).

Member: glucuronate isomerase (EC 5.3.1.12). Genes: uxaC (C1I95_15665, A0A2W2EY24)
  aldehydo-D-galacturonate = keto-D-tagaturonate [RHEA:27702]
  D-glucuronate = D-fructuronate [RHEA:13049]

Pathway: pentose and glucuronate interconversion (carbohydrate metabolism) in Micromonospora craterilacus.
